DUMP biosynthesis in Luteimonas marina

Class: Pyrimidine metabolism. Proteins placed by automatic annotation (unreviewed entries).

Sub-pathway: dUMP from dCTP (dUTP route)
Step 1 of 2: dCTP deaminase (EC 3.5.4.13). Genes: dcd (FQY83_00760, A0A5C5UCA0)
  dCTP + H2O + H(+) = dUTP + NH4(+) [RHEA:22680]
Step 2 of 2: dUTP diphosphatase (EC 3.6.1.23). Genes: dut (FQY83_04875, A0A5C5U8U8)
  dUTP + H2O = dUMP + diphosphate + H(+) [RHEA:10248]
